Heme O biosynthesis in Catenovulum agarivorans DS-2

Class: Porphyrin-containing compound metabolism. Proteins placed by automatic annotation (unreviewed entries).

Sub-pathway: heme O from protoheme
Step 1 of 1: heme o synthase (EC 2.5.1.141). Genes: cyoE (DS2_16144, W7Q7F0)
  heme b + (2E,6E)-farnesyl diphosphate + H2O = Fe(II)-heme o + diphosphate [RHEA:28070]
